AGORA 1.03 Staphylococcus caprae C87: Purine synthesis
Organism: Staphylococcus caprae C87
11 reactions and 12 genes.

reaction | equation | compartment | EC | gene rule | PMID
ADSL1r: adenylsuccinate lyase | N6-(1,2-Dicarboxyethyl)-AMP <-> AMP + Fumarate | cytosol | 4.3.2.2 | 435838.3.peg.1380 | -
ADSL2r: adenylosuccinate lyase | (S)-2-[5-Amino-1-(5-phospho-D-ribosyl)imidazole-4-carboxamido]succinate <-> 5-Amino-1-(5-Phospho-D-ribosyl)imidazole-4-carboxamide + Fumarate | cytosol | 4.3.2.2 | 435838.3.peg.1380 | -
AICART: Phosphoribosylaminoimidazolecarboxamide Formyltransferase | 10-Formyltetrahydrofolate + 5-Amino-1-(5-Phospho-D-ribosyl)imidazole-4-carboxamide <-> 5-Formamido-1-(5-phospho-D-ribosyl)imidazole-4-carboxamide + 5,6,7,8-Tetrahydrofolate | cytosol | 2.1.2.3 | 435838.3.peg.566 | -
IMPC: IMP Cyclohydrolase | H2O + IMP <-> 5-Formamido-1-(5-phospho-D-ribosyl)imidazole-4-carboxamide | cytosol | 2.1.2.3, 3.5.4.10 | 435838.3.peg.566 | -
GLUPRT: Glutamine Phosphoribosyldiphosphate Amidotransferase | L-glutamine + H2O + 5-Phospho-alpha-D-ribose 1-diphosphate -> L-glutamate(1-) + Diphosphate + 5-Phospho-beta-D-ribosylamine | cytosol | 2.4.2.14 | 435838.3.peg.563 | -
PRAGS: phosphoribosylglycinamide synthetase | ATP + Glycine + 5-Phospho-beta-D-ribosylamine -> ADP + N1-(5-Phospho-D-ribosyl)glycinamide + H+ + phosphate | cytosol | - | 435838.3.peg.567 | -
GARFTi: phosphoribosylglycinamide formyltransferase, irreversible | 10-Formyltetrahydrofolate + N1-(5-Phospho-D-ribosyl)glycinamide -> N2-Formyl-N1-(5-phospho-D-ribosyl)glycinamide + H+ + 5,6,7,8-Tetrahydrofolate | cytosol | - | 435838.3.peg.565 | -
PRFGS: Phosphoribosylformylglycinamidine Synthase | ATP + N2-Formyl-N1-(5-phospho-D-ribosyl)glycinamide + L-glutamine + H2O -> ADP + 2-(Formamido)-N1-(5-phospho-D-ribosyl)acetamidine + L-glutamate(1-) + H+ + phosphate | cytosol | 6.3.5.3 | 435838.3.peg.560 or 435838.3.peg.561 or 435838.3.peg.562 | -
PRAIS: phosphoribosylaminoimidazole synthase | ATP + 2-(Formamido)-N1-(5-phospho-D-ribosyl)acetamidine -> ADP + 5-amino-1-(5-phospho-D-ribosyl)imidazole + 2 H+ + phosphate | cytosol | 6.3.3.1 | 435838.3.peg.564 | -
AIRC4: Phosphoribosylaminoimidazole carboxylase | 5-amino-1-(5-phospho-D-ribosyl)imidazole + ATP + Bicarbonate -> 5-amino-1-(5-phospho-D-ribosyl)imidazole-4-carboxylate + ADP + H+ + phosphate | cytosol | - | 435838.3.peg.557 or 435838.3.peg.558 | -
PRASCSi: phosphoribosylaminoimidazolesuccinocarboxamide synthase | 5-amino-1-(5-phospho-D-ribosyl)imidazole-4-carboxylate + L-aspartate(1-) + ATP -> (S)-2-[5-Amino-1-(5-phospho-D-ribosyl)imidazole-4-carboxamido]succinate + ADP + H+ + phosphate | cytosol | 6.3.2.6 | 435838.3.peg.559 | -

Genes: 435838.3.peg.1380, 435838.3.peg.566, 435838.3.peg.557, 435838.3.peg.558, 435838.3.peg.565, 435838.3.peg.563, 435838.3.peg.567, 435838.3.peg.564, 435838.3.peg.559, 435838.3.peg.560, 435838.3.peg.561, 435838.3.peg.562